Fatty acid beta-oxidation in Bison bison bison

Class: Lipid metabolism. Proteins placed by automatic annotation (unreviewed entries).

Member: carnitine O-palmitoyltransferase (EC 2.3.1.21). Genes: CPT1A (A0A6P3H1U5), CPT1B (A0A6P3HKV5)
  (R)-carnitine + hexadecanoyl-CoA = O-hexadecanoyl-(R)-carnitine + CoA [RHEA:12661]
Member: carnitine O-palmitoyltransferase (EC 2.3.1.21); carnitine O-octanoyltransferase (EC 2.3.1.137). Genes: CPT2 (A0A6P3I3K0)
  (R)-carnitine + hexadecanoyl-CoA = O-hexadecanoyl-(R)-carnitine + CoA [RHEA:12661]
  octanoyl-CoA + (R)-carnitine = O-octanoyl-(R)-carnitine + CoA [RHEA:17177]
  4,8-dimethylnonanoyl-CoA + (R)-carnitine = O-4,8-dimethylnonanoyl-(R)-carnitine + CoA [RHEA:44860]
  (R)-carnitine + (9Z)-octadecenoyl-CoA = O-(9Z)-octadecenoyl-(R)-carnitine + CoA [RHEA:44856]
  (5Z)-tetradecenoyl-CoA + (R)-carnitine = O-(5Z)-tetradecenoyl-(R)-carnitine + CoA [RHEA:44852]
  tetradecanoyl-CoA + (R)-carnitine = O-tetradecanoyl-(R)-carnitine + CoA [RHEA:44832]
  dodecanoyl-CoA + (R)-carnitine = O-dodecanoyl-R-carnitine + CoA [RHEA:40279]
  decanoyl-CoA + (R)-carnitine = O-decanoyl-(R)-carnitine + CoA [RHEA:44828]
  (R)-carnitine + octadecanoyl-CoA = O-octadecanoyl-(R)-carnitine + CoA [RHEA:44840]
  (9Z)-tetradecenoyl-CoA + (R)-carnitine = O-(9Z)-tetradecenoyl-(R)-carnitine + CoA [RHEA:44848]
  eicosanoyl-CoA + (R)-carnitine = O-eicosanoyl-(R)-carnitine + CoA [RHEA:44844]
Member: enoyl-CoA hydratase (EC 4.2.1.17); long-chain-3-hydroxyacyl-CoA dehydrogenase (EC 1.1.1.211). Genes: HADHA (A0A6P3H5Z5)
  a (3S)-3-hydroxyacyl-CoA = a (2E)-enoyl-CoA + H2O [RHEA:16105]
  a 4-saturated-(3S)-3-hydroxyacyl-CoA = a (3E)-enoyl-CoA + H2O [RHEA:20724]
  (3S)-hydroxyhexadecanoyl-CoA + NAD(+) = 3-oxohexadecanoyl-CoA + NADH + H(+) [RHEA:31159]
  (3S)-hydroxydecanoyl-CoA + NAD(+) = 3-oxodecanoyl-CoA + NADH + H(+) [RHEA:31187]
  (3S)-hydroxyoctanoyl-CoA + NAD(+) = 3-oxooctanoyl-CoA + NADH + H(+) [RHEA:31195]
  (3S)-hydroxyhexadecanoyl-CoA = (2E)-hexadecenoyl-CoA + H2O [RHEA:31163]
  (3S)-hydroxyoctanoyl-CoA = (2E)-octenoyl-CoA + H2O [RHEA:31199]
  (3S)-3-hydroxydodecanoyl-CoA + NAD(+) = 3-oxododecanoyl-CoA + NADH + H(+) [RHEA:31179]
  (3S)-hydroxytetradecanoyl-CoA + NAD(+) = 3-oxotetradecanoyl-CoA + NADH + H(+) [RHEA:31167]
  (3S)-3-hydroxydodecanoyl-CoA = (2E)-dodecenoyl-CoA + H2O [RHEA:31075]
  a long-chain (3S)-3-hydroxy fatty acyl-CoA + NAD(+) = a long-chain 3-oxo-fatty acyl-CoA + NADH + H(+) [RHEA:52656]
  1'-[1,2-di-(9Z,12Z-octadecadienoyl)-sn-glycero-3-phospho]-3'-[1-(9Z,12Z-octadecadienoyl)-sn-glycero-3-phospho]-glycerol + hexadecanoyl-CoA = 1'-[1,2-di-(9Z,12Z-octadecadienoyl)-sn-glycero-3-phospho]-3'-[1-(9Z,12Z-octadecadienoyl)-2-hexadecanoyl-sn-glycero-3-phospho]-glycerol + CoA [RHEA:43680]
  1'-[1,2-di-(9Z,12Z-octadecadienoyl)-sn-glycero-3-phospho]-3'-[1-(9Z,12Z-octadecadienoyl)-sn-glycero-3-phospho]-glycerol + (9Z,12Z)-octadecadienoyl-CoA = 1',3'-bis-[1,2-di-(9Z,12Z-octadecadienoyl)-sn-glycero-3-phospho]-glycerol + CoA [RHEA:43672]
  1'-[1,2-di-(9Z,12Z-octadecadienoyl)-sn-glycero-3-phospho]-3'-[1-(9Z,12Z-octadecadienoyl)-sn-glycero-3-phospho]-glycerol + (9Z)-octadecenoyl-CoA = 1'-[1,2-di-(9Z,12Z-octadecadienoyl)-sn-glycero-3-phospho]-3'-[1-(9Z,12Z-octadecadienoyl)-2-(9Z-octadecenoyl)-sn-glycero-3-phospho]-glycerol + CoA [RHEA:43676]
Member: carnitine O-octanoyltransferase (EC 2.3.1.137). Genes: CROT (A0A6P3J299)
  octanoyl-CoA + (R)-carnitine = O-octanoyl-(R)-carnitine + CoA [RHEA:17177]
  4,8-dimethylnonanoyl-CoA + (R)-carnitine = O-4,8-dimethylnonanoyl-(R)-carnitine + CoA [RHEA:44860]
Member: palmitoyl-protein hydrolase (EC 3.1.2.22). Genes: CPT1C (A0A6P3I841)
  S-hexadecanoyl-L-cysteinyl-[protein] + H2O = L-cysteinyl-[protein] + hexadecanoate + H(+) [RHEA:19233]
Member: 3-hydroxyacyl-CoA dehydrogenase (EC 1.1.1.35); enoyl-CoA hydratase (EC 4.2.1.17); Delta(3)-Delta(2)-enoyl-CoA isomerase (EC 5.3.3.8). Genes: EHHADH (A0A6P3IC50)
  a (3S)-3-hydroxyacyl-CoA + NAD(+) = a 3-oxoacyl-CoA + NADH + H(+) [RHEA:22432]
  a 4-saturated-(3S)-3-hydroxyacyl-CoA = a (3E)-enoyl-CoA + H2O [RHEA:20724]
  a (3E)-enoyl-CoA = a 4-saturated (2E)-enoyl-CoA [RHEA:45228]
  a (3Z)-enoyl-CoA = a 4-saturated (2E)-enoyl-CoA [RHEA:45900]
  (3S)-hydroxyhexadecanoyl-CoA + NAD(+) = 3-oxohexadecanoyl-CoA + NADH + H(+) [RHEA:31159]
  (3S)-hydroxyhexanoyl-CoA = (2E)-hexenoyl-CoA + H2O [RHEA:30547]
  (3S)-hydroxydecanoyl-CoA = (2E)-decenoyl-CoA + H2O [RHEA:31191]
  (3S)-hydroxydecanoyl-CoA + NAD(+) = 3-oxodecanoyl-CoA + NADH + H(+) [RHEA:31187]
  (3E)-decenoyl-CoA = (2E)-decenoyl-CoA [RHEA:45752]
  (3E)-hexenoyl-CoA = (2E)-hexenoyl-CoA [RHEA:45736]
  (3S)-hydroxyhexadecanoyl-CoA = (2E)-hexadecenoyl-CoA + H2O [RHEA:31163]
  (3E,5Z)-octadienoyl-CoA = (2E,5Z)-octadienoyl-CoA [RHEA:49932]
  (3Z)-hexenoyl-CoA = (2E)-hexenoyl-CoA [RHEA:45748]
  (3E,5Z)-tetradecadienoyl-CoA = (2E,5Z)-tetradecadienoyl-CoA [RHEA:47464]
  (2E)-hexadecenedioyl-CoA + H2O = (3S)-hydroxyhexadecanedioyl-CoA [RHEA:40259]
  (2S,3S)-3-hydroxy-2-methylbutanoyl-CoA = (2E)-2-methylbut-2-enoyl-CoA + H2O [RHEA:31119]
  (3S)-hydroxyhexadecanedioyl-CoA + NAD(+) = 3-oxohexadecanedioyl-CoA + NADH + H(+) [RHEA:40267]
Member: enoyl-CoA hydratase 2 (EC 4.2.1.119); (3R)-hydroxyacyl-CoA dehydrogenase (EC 1.1.1.n12); 3alpha,7alpha,12alpha-trihydroxy-5beta-cholest-24-enoyl-CoA hydratase (EC 4.2.1.107). Genes: HSD17B4 (A0A6P3I1Y7)
  a (3R)-3-hydroxyacyl-CoA = a (2E)-enoyl-CoA + H2O [RHEA:26526]
  a (3R)-3-hydroxyacyl-CoA + NAD(+) = a 3-oxoacyl-CoA + NADH + H(+) [RHEA:32711]
  (24R,25R)-3alpha,7alpha,12alpha,24-tetrahydroxy-5beta-cholestan-26-oyl-CoA = (24E)-3alpha,7alpha,12alpha-trihydroxy-5beta-cholest-24-en-26-oyl-CoA + H2O [RHEA:18933]
  (3R)-hydroxyhexadecanoyl-CoA = (2E)-hexadecenoyl-CoA + H2O [RHEA:39159]
  (3R)-3-hydroxydecanoyl-CoA + NAD(+) = 3-oxodecanoyl-CoA + NADH + H(+) [RHEA:45832]
  (3R)-hydroxyhexadecanoyl-CoA + NAD(+) = 3-oxohexadecanoyl-CoA + NADH + H(+) [RHEA:40243]
  (2E)-octenoyl-CoA + H2O = (3R)-hydroxyoctanoyl-CoA [RHEA:40187]
  (3R)-3-hydroxydecanoyl-CoA = (2E)-decenoyl-CoA + H2O [RHEA:45992]
  (24R,25R)-3alpha,7alpha,12alpha,24-tetrahydroxy-5beta-cholestan-26-oyl-CoA + NAD(+) = 3alpha,7alpha,12alpha-trihydroxy-24-oxo-5beta-cholestan-26-oyl-CoA + NADH + H(+) [RHEA:47088]
  (3R)-hydroxyhexadecanedioyl-CoA + NAD(+) = 3-oxohexadecanedioyl-CoA + NADH + H(+) [RHEA:40263]
  (2E)-hexadecenedioyl-CoA + H2O = (3R)-hydroxyhexadecanedioyl-CoA [RHEA:40255]
  (3R)-hydroxyoctanoyl-CoA + NAD(+) = 3-oxooctanoyl-CoA + NADH + H(+) [RHEA:40191]
Member. Genes: ECH1 (A0A6P3HY04)
  (3E,5Z)-octadienoyl-CoA = (2E,4E)-octadienoyl-CoA [RHEA:45244]
  (3E,5Z,8Z,11Z,14Z)-eicosapentaenoyl-CoA = (2E,4E,8Z,11Z,14Z)-eicosapentaenoyl-CoA [RHEA:45224]
